# Pantothenate and CoA biosynthesis - Girardinichthys multiradiatus (darkedged splitfin)
KEGG pathway gmu00770
Organism: Girardinichthys multiradiatus (darkedged splitfin) (Eukaryotes > Animals > Fishes > other Teleostei)
Genes are placed on KEGG's reference pathway by orthology. The organism may not use every step.
Class: Metabolism > Metabolism of cofactors and vitamins

Coenzyme A biosynthesis, pantothenate => CoA (module M00120, complete in this genome)
Step 1: Pantothenate => D-4'-Phosphopantothenate. ATP + Pantothenate <=> ADP + D-4'-Phosphopantothenate (R03018, EC 2.7.1.33). Catalysed by type II pantothenate kinase: pank2 (124855741), pank1a (124859175).
Step 2: D-4'-Phosphopantothenate => (R)-4'-Phosphopantothenoyl-L-cysteine. ATP + D-4'-Phosphopantothenate + L-Cysteine <=> AMP + Diphosphate + (R)-4'-Phosphopantothenoyl-L-cysteine (R04230, EC 6.3.2.51). Catalysed by phosphopantothenate---cysteine ligase (ATP): ppcs (124857178).
Step 3: (R)-4'-Phosphopantothenoyl-L-cysteine => Pantetheine 4'-phosphate. (R)-4'-Phosphopantothenoyl-L-cysteine <=> Pantetheine 4'-phosphate + CO2 (R03269, EC 4.1.1.36). Catalysed by phosphopantothenoylcysteine decarboxylase: ppcdc (124883193).
Step 4: Pantetheine 4'-phosphate <=> Dephospho-CoA. ATP + Pantetheine 4'-phosphate <=> Diphosphate + Dephospho-CoA (R03035, EC 2.7.7.3). Catalysed by phosphopantetheine adenylyltransferase / dephospho-CoA kinase: coasy (124875169).
Step 5: Dephospho-CoA => CoA. ATP + Dephospho-CoA <=> ADP + CoA (R00130, EC 2.7.1.24). Catalysed by dephospho-CoA kinase: dcakd (124874800); phosphopantetheine adenylyltransferase / dephospho-CoA kinase: coasy.

Pyrimidine degradation, uracil => beta-alanine, thymine => 3-aminoisobutanoate (module M00046, complete in this genome)
Step 1: Uracil <=> 5,6-Dihydrouracil. 5,6-Dihydrouracil + NADP+ <=> Uracil + NADPH + H+ (R00978, EC 1.3.1.2). Catalysed by dihydropyrimidine dehydrogenase (NADP+): dpydb (124869881).
Step 2: 5,6-Dihydrouracil => 3-Ureidopropionate. 5,6-Dihydrouracil + H2O <=> 3-Ureidopropionate (R02269, EC 3.5.2.2). Catalysed by dihydropyrimidinase: dpys (124866397).
Step 3: 3-Ureidopropionate => beta-Alanine. 3-Ureidopropionate + H2O <=> beta-Alanine + CO2 + Ammonia (R00905, EC 3.5.1.6). Catalysed by beta-ureidopropionase: upb1 (124878406).
Step 4: New starting compound: Thymine => (R)-5,6-Dihydrothymine. (R)-5,6-Dihydrothymine + NADP+ <=> Thymine + NADPH + H+ (R01415, EC 1.3.1.2). Catalysed by dihydropyrimidine dehydrogenase (NADP+): dpydb.
Step 5: (R)-5,6-Dihydrothymine => (R)-3-Ureidoisobutyrate. (R)-5,6-Dihydrothymine + H2O <=> (R)-3-Ureidoisobutyrate (R03055, EC 3.5.2.2). Catalysed by dihydropyrimidinase: dpys.
Step 6: (R)-3-Ureidoisobutyrate => (R)-3-Amino-2-methylpropanoate. (R)-3-Ureidoisobutyrate + H2O <=> (R)-3-Amino-2-methylpropanoate + CO2 + Ammonia (R04666, EC 3.5.1.6). Catalysed by beta-ureidopropionase: upb1.

Further reactions
* L-Valine <=> 3-Methyl-2-oxobutanoic acid. L-Valine + 2-Oxoglutarate <=> 3-Methyl-2-oxobutanoic acid + L-Glutamate (R01214, EC 2.6.1.42). Catalysed by branched-chain amino acid aminotransferase: 124862622, 124864193, bcat1 (124882993).
* L-Aspartate => beta-Alanine. L-Aspartate <=> beta-Alanine + CO2 (R00489, EC 4.1.1.11). Catalysed by sulfinoalanine decarboxylase / aspartate 1-decarboxylase: 124865642, csad (124869387).
* 3-Aminopropanal => beta-Alanine. 3-Aminopropanal + NAD+ + H2O <=> beta-Alanine + NADH + H+ (R00904, EC 1.2.1.3). Catalysed by aldehyde dehydrogenase (NAD+): aldh16a1 (124864624), 124866243, aldh3a2b (124876909), 124883747, 124883749.
* Pantetheine 4'-phosphate <=> Dephospho-CoA. Dephospho-CoA + H2O <=> Pantetheine 4'-phosphate + AMP (R03036, EC 3.6.1.9). Catalysed by ectonucleotide pyrophosphatase/phosphodiesterase family member 1/3: 124879231, enpp1 (124881866).
* CoA + Apo-[acyl-carrier protein] => Acyl-carrier protein + Adenosine 3',5'-bisphosphate. CoA + Apo-[acyl-carrier protein] <=> Adenosine 3',5'-bisphosphate + Acyl-carrier protein (R01625, EC 2.7.8.-). Catalysed by 4'-phosphopantetheinyl transferase: aasdhppt (124883486).
* Pantetheine => Pantetheine 4'-phosphate. ATP + Pantetheine <=> ADP + Pantetheine 4'-phosphate (R02971, EC 2.7.1.33). Catalysed by type II pantothenate kinase: pank2, pank1a.
* N-((R)-Pantothenoyl)-L-cysteine => (R)-4'-Phosphopantothenoyl-L-cysteine. ATP + N-((R)-Pantothenoyl)-L-cysteine <=> ADP + (R)-4'-Phosphopantothenoyl-L-cysteine (R04391, EC 2.7.1.33). Catalysed by type II pantothenate kinase: pank2, pank1a.

Modules complete in this genome
* Pyrimidine degradation, uracil => beta-alanine, thymine => 3-aminoisobutanoate (M00046)
* Coenzyme A biosynthesis, pantothenate => CoA (M00120)
